FOXL1: predicted functional interactions
Reactome functional interaction network. Organism: Homo sapiens.

- FOXL1 has a predicted functional interaction (classifier score) with FOXC2 (0.90), FOXD2 (0.89), FOXD4 (0.89), FOXE3 (0.89), FOXK2 (0.90), MIDEAS (0.91), NCOR1 (0.89), NCOR2 (0.89), RCOR3 (0.91), SIX4 (0.90), SMARCA1 (0.89), SMARCA5 (0.89), SOX21 (0.88), TBL1X (0.89), TLE3 (0.91), YY1AP1 (0.91), ZFHX4 (0.91), ZSCAN16 (0.89).